DTTP biosynthesis in Skermanella stibiiresistens SB22

Class: Pyrimidine metabolism. Proteins placed by automatic annotation (unreviewed entries).

Member: thymidylate synthase (FAD) (EC 2.1.1.148). Genes: thyX (N825_28490, W9H9L3)
  dUMP + (6R)-5,10-methylene-5,6,7,8-tetrahydrofolate + NADPH + H(+) = dTMP + (6S)-5,6,7,8-tetrahydrofolate + NADP(+) [RHEA:29043]
